L-cysteine biosynthesis in Piscinibacter aquaticus

Class: Amino-acid biosynthesis. Proteins placed by automatic annotation (unreviewed entries).

Sub-pathway: L-cysteine from L-serine
Step 2 of 2: cysteine synthase (EC 2.5.1.47). Genes: cysM (FSC37_05030, A0A5C6U4F6)
  O-acetyl-L-serine + hydrogen sulfide = L-cysteine + acetate [RHEA:14829]
